Gut microbiome atlas model msp_0717: Aminobenzoate degradation
Organism: unclassified Ruminococcus (metagenomic species pangenome msp_0717)
3 reactions.
The model file names no subsystems; reactions are grouped by the subsystem or pathway that their identifiers have in BiGG, VMH, KEGG or MetaCyc, so a group may be only a fragment of its pathway.

1. 4-Nitrophenyl phosphate phosphohydrolase (rxn02166), EC 3.1.3.1, 3.1.3.2, 3.1.3.41
   H2O + 4-Nitrophenyl phosphate => Phosphate + H+ + PNP  (cytosol)

2. Acylamide aminohydrolase (rxn03869), EC 3.5.1.4
   H2O + Benzamide => NH3 + Benzoate  (cytosol)

3. Nitrile aminohydrolase (rxn03870), EC 3.5.5.1
   2 H2O + Cyanobenzene <=> NH3 + Benzoate  (cytosol)